AGORA2 Weissella cibaria KACC 11862: Purine catabolism
Organism: Weissella cibaria KACC 11862
3 reactions and 8 genes.

reaction | equation | compartment | EC | gene rule | PMID
5AIZCDC: 5aizc decarboxylase | 5-amino-1-(5-phospho-D-ribosyl)imidazole-4-carboxylate + proton => 5-amino-1-(5-phospho-D-ribosyl)imidazole + Carbon dioxide | cytosol | 4.1.1.21 | ((g.28337.CDS.1348 or g.28337.CDS.1123) and g.28337.CDS.1764) or (g.28337.CDS.1123 or g.28337.CDS.1348) or g.28337.CDS.1764 | -
ADNUC: adenosine hydrolase | Adenosine + Water => Adenine + D-ribose | cytosol | 3.2.2.8 | g.28337.CDS.460 or g.28337.CDS.1590 or g.28337.CDS.210 or g.28337.CDS.1987 | -
XPPT: xanthine phosphoribosyltransferase | 5-Phospho-alpha-D-ribose 1-diphosphate + Xanthine => Diphosphate + Xanthosine 5-phosphate | cytosol | 2.4.2.22, 2.4.2.8 | 911104.3.2018.peg | -